Citrulline-nitric oxide cycle

Organism: Zoysia japonica
Source: Plant Reactome R-ZJA-5633340; GO: nitric oxide biosynthetic process (GO:0006809)

Inferred computationally, by protein orthology, from the curated rice pathway; names of forms and residue numbers follow that pathway's proteins.

Parent pathway: Amino acid metabolism

Steps in order:

Step 1: Conversion of L-citrulline to L-argininosuccinate
Reaction: L-Asp + L-Cit + ATP => N-(L-Arginino)succinate + PPi + adenosine 5'-monophosphate
Location: plastid stroma
Enzyme or catalyst: Argininosuccinate synthase, argininosuccinate synthase activity (EC 6.3.4.5)
Where:
  L-Asp = L-aspartate(1-)
  L-Cit = L-citrulline zwitterion
  N-(L-Arginino)succinate = (N(omega)-L-arginino)succinate(1-)
  Argininosuccinate synthase = any of Zjn_sc00151.1.g00180.1.sm.mkhc, Zjn_sc00010.1.g03190.1.am.mkhc
Follows, from another pathway: Conversion of L-Ornithine to L-citrulline (in Arginine biosynthesis)
Followed by: step 2

Step 2: Synthesis of Arginine from L-argininosuccinate
Reaction: N-(L-Arginino)succinate => L-Arg + FUMA
Location: plastid stroma
Enzyme or catalyst: Zjn_sc00003.1.g02860.1.sm.mkhc, argininosuccinate lyase activity (EC 4.3.2.1)
Where:
  L-Arg = L-argininium(1+)
  FUMA = fumarate(1-)
Leads on, in another pathway, to: arginase (in Citrulline biosynthesis); Conversion of arginine to ornithine (in Arginine degradation)

Genes (3): Zjn_sc00003.1.g02860.1.sm.mkhc, Zjn_sc00010.1.g03190.1.am.mkhc, Zjn_sc00151.1.g00180.1.sm.mkhc